L-lysine degradation via saccharopine pathway in Cupriavidus alkaliphilus

Class: Amino-acid degradation. Proteins placed by automatic annotation (unreviewed entries).

Sub-pathway: glutaryl-CoA from L-lysine
Step 6 of 6: dihydrolipoyllysine-residue succinyltransferase (EC 2.3.1.61). Genes: FHX61_000986 (A0A329AZ46)
  N(6)-[(R)-dihydrolipoyl]-L-lysyl-[protein] + succinyl-CoA = N(6)-[(R)-S(8)-succinyldihydrolipoyl]-L-lysyl-[protein] + CoA [RHEA:15213]
